A KEGG organism pathway
Organism: Ipomoea triloba (trilobed morning glory) (Eukaryotes > Plants > Eudicots > Morning-glory family)
Projected from a reference pathway through KEGG orthologs, so not all of it need apply to this organism.

Reaction sequence 1 (genes listed for only part of it)
(1) GTP => Formamidopyrimidine nucleoside triphosphate. GTP + H2O <=> Formamidopyrimidine nucleoside triphosphate (R00428, EC 3.5.4.16). Catalysed by GTP cyclohydrolase IA: 116004380, 116024498.
(2) Formamidopyrimidine nucleoside triphosphate => 2,5-Diaminopyrimidine nucleoside triphosphate. Formamidopyrimidine nucleoside triphosphate + H2O <=> 2,5-Diaminopyrimidine nucleoside triphosphate + Formate (R05046, EC 3.5.4.16). Catalysed by GTP cyclohydrolase IA: 116004380, 116024498.
(3) 2,5-Diaminopyrimidine nucleoside triphosphate <=> 2,5-Diamino-6-(5'-triphosphoryl-3',4'-trihydroxy-2'-oxopentyl)-amino-4-oxopyrimidine (R05048, EC 3.5.4.16). Catalysed by GTP cyclohydrolase IA: 116004380, 116024498.
(4) 2,5-Diamino-6-(5'-triphosphoryl-3',4'-trihydroxy-2'-oxopentyl)-amino-4-oxopyrimidine => 7,8-Dihydroneopterin 3'-triphosphate. 7,8-Dihydroneopterin 3'-triphosphate + H2O <=> 2,5-Diamino-6-(5'-triphosphoryl-3',4'-trihydroxy-2'-oxopentyl)-amino-4-oxopyrimidine (R04639, EC 3.5.4.16). Catalysed by GTP cyclohydrolase IA: 116004380, 116024498.
(5) 7,8-Dihydroneopterin 3'-triphosphate => Dihydroneopterin phosphate. Reaction R04638. No gene is listed for this step.
(6) Dihydroneopterin phosphate => 7,8-Dihydroneopterin. Reaction R04621. No gene is listed for this step.
- Alternative to steps 5-6: 7,8-Dihydroneopterin 3'-triphosphate => 7,8-Dihydroneopterin. 7,8-Dihydroneopterin 3'-triphosphate + 3 H2O <=> 7,8-Dihydroneopterin + 3 Orthophosphate (R04620, EC 3.1.3.1). Catalysed by alkaline phosphatase D: 116007252.
(7) 7,8-Dihydroneopterin => 6-(Hydroxymethyl)-7,8-dihydropterin. 7,8-Dihydroneopterin <=> Glycolaldehyde + 6-(Hydroxymethyl)-7,8-dihydropterin (R03504, EC 4.1.2.25). Catalysed by 7,8-dihydroneopterin aldolase/epimerase/oxygenase: 116007141.
(8) 6-(Hydroxymethyl)-7,8-dihydropterin => 6-Hydroxymethyl-7,8-dihydropterin diphosphate. ATP + 6-(Hydroxymethyl)-7,8-dihydropterin <=> AMP + 6-Hydroxymethyl-7,8-dihydropterin diphosphate (R03503, EC 2.7.6.3). Catalysed by 2-amino-4-hydroxy-6-hydroxymethyldihydropteridine diphosphokinase / dihydropteroate synthase: 116002094.
(9) From the product of step 7: 6-(Hydroxymethyl)-7,8-dihydropterin => Dihydropteroate. 6-(Hydroxymethyl)-7,8-dihydropterin + 4-Aminobenzoate <=> Dihydropteroate + H2O (R03066, EC 2.5.1.15). Catalysed by 2-amino-4-hydroxy-6-hydroxymethyldihydropteridine diphosphokinase / dihydropteroate synthase: 116002094.
(10) From the product of step 8: 6-Hydroxymethyl-7,8-dihydropterin diphosphate => Dihydropteroate. 6-Hydroxymethyl-7,8-dihydropterin diphosphate + 4-Aminobenzoate <=> Diphosphate + Dihydropteroate (R03067, EC 2.5.1.15). Catalysed by 2-amino-4-hydroxy-6-hydroxymethyldihydropteridine diphosphokinase / dihydropteroate synthase: 116002094.
(11) Dihydropteroate => Dihydrofolate. ATP + Dihydropteroate + L-Glutamate <=> ADP + Orthophosphate + Dihydrofolate (R02237, EC 6.3.2.12, 6.3.2.17). Catalysed by folylpolyglutamate synthase: 116007286, 115999802; dihydrofolate synthase: 115998642.
(12) Dihydrofolate <=> Tetrahydrofolate. Tetrahydrofolate + NAD+ <=> Dihydrofolate + NADH + H+ (R00936, EC 1.5.1.3). Catalysed by dihydrofolate reductase / thymidylate synthase: 116030408, 116032351. Alternatively: Tetrahydrofolate + NADP+ <=> Dihydrofolate + NADPH + H+ (R00939, EC 1.5.1.3). Catalysed by dihydrofolate reductase / thymidylate synthase: 116030408, 116032351.

Reaction sequence 2 (genes listed for only part of it)
(1) GTP => (8S)-3',8-Cyclo-7,8-dihydroguanosine 5'-triphosphate. GTP + S-Adenosyl-L-methionine + Reduced acceptor <=> (8S)-3',8-Cyclo-7,8-dihydroguanosine 5'-triphosphate + 5'-Deoxyadenosine + L-Methionine + Acceptor (R09394, EC 4.1.99.22). Catalysed by GTP 3',8-cyclase: 116008469.
(2) (8S)-3',8-Cyclo-7,8-dihydroguanosine 5'-triphosphate => Precursor Z. (8S)-3',8-Cyclo-7,8-dihydroguanosine 5'-triphosphate + H2O <=> Precursor Z + Diphosphate (R11372, EC 4.6.1.17). Catalysed by cyclic pyranopterin monophosphate synthase: 116017412.
(3) Precursor Z => Molybdopterin. Reaction R09395. No gene is listed for this step.
(4) Molybdopterin => Adenylated molybdopterin. ATP + Molybdopterin <=> Diphosphate + Adenylated molybdopterin (R09726, EC 2.7.7.75). Catalysed by gephyrin: 116015239.
(5) Adenylated molybdopterin => Molybdoenzyme molybdenum cofactor. Adenylated molybdopterin + Molybdate <=> Molybdoenzyme molybdenum cofactor + AMP + H2O (R09735, EC 2.10.1.1). Catalysed by gephyrin: 116015239.

Further reactions
- GTP => 2,5-Diamino-6-(5-phospho-D-ribosylamino)pyrimidin-4(3H)-one. GTP + 4 H2O <=> Formate + 2,5-Diamino-6-(5-phospho-D-ribosylamino)pyrimidin-4(3H)-one + 2 Orthophosphate (R00425, EC 3.5.4.25). Catalysed by 3,4-dihydroxy 2-butanone 4-phosphate synthase / GTP cyclohydrolase II: 116031257, 116018801, 116025607, 116029470.
- 7,8-Dihydroneopterin => 7,8-Dihydroxanthopterin. 7,8-Dihydroneopterin + Oxygen <=> 7,8-Dihydroxanthopterin + Formate + Glycolaldehyde (R11037, EC 1.13.11.81). Catalysed by 7,8-dihydroneopterin aldolase/epimerase/oxygenase: 116007141.
- 7,8-Dihydroneopterin <=> 7,8-Dihydromonapterin (R11073, EC 5.1.99.8). Catalysed by 7,8-dihydroneopterin aldolase/epimerase/oxygenase: 116007141.
- Dihydrofolate <=> Folate. Dihydrofolate + NAD+ <=> Folate + NADH + H+ (R02235, EC 1.5.1.3). Catalysed by dihydrofolate reductase / thymidylate synthase: 116030408, 116032351.
- Folate => Tetrahydrofolate. Tetrahydrofolate + 2 NAD+ <=> Folate + 2 NADH + 2 H+ (R00937, EC 1.5.1.3). Catalysed by dihydrofolate reductase / thymidylate synthase: 116030408, 116032351.
- Tetrahydrofolate <=> THF-L-glutamate. ATP + Tetrahydrofolate + L-Glutamate <=> ADP + Orthophosphate + THF-L-glutamate (R00942, EC 6.3.2.17). Catalysed by folylpolyglutamate synthase: 116007286, 115999802.
- Folate => Tetrahydrofolate. Tetrahydrofolate + 2 NADP+ <=> Folate + 2 NADPH + 2 H+ (R00940, EC 1.5.1.3). Catalysed by dihydrofolate reductase / thymidylate synthase: 116030408, 116032351.
- Dihydrofolate <=> Folate. Dihydrofolate + NADP+ <=> Folate + NADPH + H+ (R02236, EC 1.5.1.3). Catalysed by dihydrofolate reductase / thymidylate synthase: 116030408, 116032351.
- 6-Pyruvoyltetrahydropterin => 6-Lactoyl-5,6,7,8-tetrahydropterin. 6-Lactoyl-5,6,7,8-tetrahydropterin + NADP+ <=> 6-Pyruvoyltetrahydropterin + NADPH + H+ (R04285, EC 1.1.1.184). Catalysed by carbonyl reductase 1: 116033648, 115996318, 116011125, 116026308.
- 4a-Hydroxytetrahydrobiopterin => Dihydrobiopterin. 4a-Hydroxytetrahydrobiopterin <=> Dihydrobiopterin + H2O (R04734, EC 4.2.1.96). Catalysed by 4a-hydroxytetrahydrobiopterin dehydratase: 115999272, 116032314.
- Sepiapterin => 7,8-Dihydrobiopterin. 7,8-Dihydrobiopterin + NADP+ <=> Sepiapterin + NADPH + H+ (R02975, EC 1.1.1.184). Catalysed by carbonyl reductase 1: 116033648, 115996318, 116011125, 116026308.
- Molybdoenzyme molybdenum cofactor => Thio-molybdenum cofactor. Molybdoenzyme molybdenum cofactor + L-Cysteine + Reduced acceptor + H+ <=> Thio-molybdenum cofactor + L-Alanine + H2O + Acceptor (R11583, EC 2.8.1.9). Catalysed by molybdenum cofactor sulfurtransferase: 116021132.
- Chorismate => 4-Amino-4-deoxychorismate. Chorismate + L-Glutamine <=> 4-Amino-4-deoxychorismate + L-Glutamate (R01716, EC 2.6.1.85). Catalysed by para-aminobenzoate synthetase: 116004328.
- 4-Amino-4-deoxychorismate => 4-Aminobenzoate. 4-Amino-4-deoxychorismate <=> 4-Aminobenzoate + Pyruvate (R05553, EC 4.1.3.38). Catalysed by 4-amino-4-deoxychorismate lyase: 116020163, 116011336.
- THF-polyglutamate <=> THF-polyglutamate. ATP + THF-polyglutamate(n) + L-Glutamate <=> ADP + Orthophosphate + THF-polyglutamate(n+1) (R04241, EC 6.3.2.17). Catalysed by folylpolyglutamate synthase: 116007286, 115999802.
- THF-polyglutamate => Tetrahydrofolate. THF-polyglutamate + (n-1) H2O <=> Tetrahydrofolate + (n-1) L-Glutamate (R04242, EC 3.4.19.9). Catalysed by gamma-glutamyl hydrolase: 116005822.

The pathway described above: Folate biosynthesis - Ipomoea triloba (trilobed morning glory)
KEGG pathway itr00790
Class: Metabolism > Metabolism of cofactors and vitamins

Modules complete in this genome
- Tetrahydrofolate biosynthesis, GTP => THF (M00126)
